A KEGG organism pathway
Organism: Nocardiopsis eucommiae (Prokaryotes > Bacteria > Actinomycetota > Nocardiopsis)
The steps and any description are KEGG's general ones. This genome's genes are matched to them by orthology.

[Reactions]
- di-trans,poly-cis-Undecaprenyl diphosphate => di-trans,poly-cis-Undecaprenyl phosphate. di-trans,poly-cis-Undecaprenyl diphosphate + H2O <=> di-trans,poly-cis-Undecaprenyl phosphate + Orthophosphate (R05627, EC 3.6.1.27). Catalysed by undecaprenyl-diphosphatase: KGD82_11045.

Name of this pathway: Teichoic acid biosynthesis - Nocardiopsis eucommiae
KEGG pathway nec00552
Class: Metabolism > Glycan biosynthesis and metabolism
